Paraburkholderia_fungorum_MAG_02_testmultiplegenomes (TheMEMOLab/SalmonMicrobialGenomeAtlas_SMGA): Glycolysis/gluconeogenesis
Organism: Paraburkholderia fungorum
27 reactions and 59 genes.

- Ethanol + NAD+ ⇌ Acetaldehyde + H+ + NADH in the cytosol. alcohol dehydrogenase (ethanol) (EC 1.1.1.1, 1.1.1.71), encoded by (Paraburkholderia_fungorum_MAG_02__testmultiplegenomes.RAST.CDS.8120 or Paraburkholderia_fungorum_MAG_02__testmultiplegenomes.RAST.CDS.4389 or Paraburkholderia_fungorum_MAG_02__testmultiplegenomes.RAST.CDS.1330 or Paraburkholderia_fungorum_MAG_02__testmultiplegenomes.RAST.CDS.6173 or Paraburkholderia_fungorum_MAG_02__testmultiplegenomes.RAST.CDS.6940 or Paraburkholderia_fungorum_MAG_02__testmultiplegenomes.RAST.CDS.777 or Paraburkholderia_fungorum_MAG_02__testmultiplegenomes.RAST.CDS.6850 or Paraburkholderia_fungorum_MAG_02__testmultiplegenomes.RAST.CDS.6659 or Paraburkholderia_fungorum_MAG_02__testmultiplegenomes.RAST.CDS.4088) or Paraburkholderia_fungorum_MAG_02__testmultiplegenomes.RAST.CDS.165 or (Paraburkholderia_fungorum_MAG_02__testmultiplegenomes.RAST.CDS.7333 or Paraburkholderia_fungorum_MAG_02__testmultiplegenomes.RAST.CDS.6191).
- Acetaldehyde + H2O + NAD+ → Acetate + 2 H+ + NADH in the cytosol. Aldehyde Dehydrogenase (Acetaldehyde, NAD) (EC 1.2.1.3, 1.2.1.5), encoded by Paraburkholderia_fungorum_MAG_02__testmultiplegenomes.RAST.CDS.6800 or Paraburkholderia_fungorum_MAG_02__testmultiplegenomes.RAST.CDS.4677 or Paraburkholderia_fungorum_MAG_02__testmultiplegenomes.RAST.CDS.5955 or Paraburkholderia_fungorum_MAG_02__testmultiplegenomes.RAST.CDS.5216 or Paraburkholderia_fungorum_MAG_02__testmultiplegenomes.RAST.CDS.5557 or Paraburkholderia_fungorum_MAG_02__testmultiplegenomes.RAST.CDS.3921 or Paraburkholderia_fungorum_MAG_02__testmultiplegenomes.RAST.CDS.1331 or Paraburkholderia_fungorum_MAG_02__testmultiplegenomes.RAST.CDS.6954 or Paraburkholderia_fungorum_MAG_02__testmultiplegenomes.RAST.CDS.3792 or Paraburkholderia_fungorum_MAG_02__testmultiplegenomes.RAST.CDS.6150 or Paraburkholderia_fungorum_MAG_02__testmultiplegenomes.RAST.CDS.6939 or Paraburkholderia_fungorum_MAG_02__testmultiplegenomes.RAST.CDS.3587 or Paraburkholderia_fungorum_MAG_02__testmultiplegenomes.RAST.CDS.6331 or Paraburkholderia_fungorum_MAG_02__testmultiplegenomes.RAST.CDS.2023 or Paraburkholderia_fungorum_MAG_02__testmultiplegenomes.RAST.CDS.1960 or Paraburkholderia_fungorum_MAG_02__testmultiplegenomes.RAST.CDS.8431 or Paraburkholderia_fungorum_MAG_02__testmultiplegenomes.RAST.CDS.4901.
- Acetate + ATP + CoA → Acetyl-CoA + ADP + phosphate in the cytosol. Acetate:CoA ligase (ADP-forming), encoded by Paraburkholderia_fungorum_MAG_02__testmultiplegenomes.RAST.CDS.896.
- S-Acetyldihydrolipoamide + CoA ⇌ Acetyl-CoA + dihydrolipoamide in the cytosol. pyruvate dehydrogenase (dihydrolipoamide) reversible (EC 2.3.1.12, 2.3.1.168), encoded by Paraburkholderia_fungorum_MAG_02__testmultiplegenomes.RAST.CDS.1741.
- dihydrolipoamide + NAD+ → H+ + lipoamide + NADH in the cytosol. pyruvate dehydrogenase (dihydrolipoamide dehydrogenase), encoded by Paraburkholderia_fungorum_MAG_02__testmultiplegenomes.RAST.CDS.1207 or Paraburkholderia_fungorum_MAG_02__testmultiplegenomes.RAST.CDS.1740.
- Acetate + ATP + CoA → Acetyl-CoA + AMP + Diphosphate in the cytosol. Acetyl Coenzyme A Synthetase (EC 6.2.1.1), encoded by Paraburkholderia_fungorum_MAG_02__testmultiplegenomes.RAST.CDS.7258 or Paraburkholderia_fungorum_MAG_02__testmultiplegenomes.RAST.CDS.8132.
- Acetaldehyde + H2O + NADP+ → Acetate + 2 H+ + NADPH in the cytosol. Aldehyde Dehydrogenase (Acetaldehyde, NADP) (EC 1.2.1.-, 1.2.1.4, 1.2.1.5), encoded by Paraburkholderia_fungorum_MAG_02__testmultiplegenomes.RAST.CDS.6612 or Paraburkholderia_fungorum_MAG_02__testmultiplegenomes.RAST.CDS.77.
- D-Glyceraldehyde + H2O + NAD+ → D-glycerate + 2 H+ + NADH in the cytosol. aldehyde dehydrogenase D glyceraldehyde NAD, encoded by Paraburkholderia_fungorum_MAG_02__testmultiplegenomes.RAST.CDS.8431 or Paraburkholderia_fungorum_MAG_02__testmultiplegenomes.RAST.CDS.4901 or Paraburkholderia_fungorum_MAG_02__testmultiplegenomes.RAST.CDS.1960 or Paraburkholderia_fungorum_MAG_02__testmultiplegenomes.RAST.CDS.2023 or Paraburkholderia_fungorum_MAG_02__testmultiplegenomes.RAST.CDS.6939 or Paraburkholderia_fungorum_MAG_02__testmultiplegenomes.RAST.CDS.6331 or Paraburkholderia_fungorum_MAG_02__testmultiplegenomes.RAST.CDS.3587 or Paraburkholderia_fungorum_MAG_02__testmultiplegenomes.RAST.CDS.1331 or Paraburkholderia_fungorum_MAG_02__testmultiplegenomes.RAST.CDS.6954 or Paraburkholderia_fungorum_MAG_02__testmultiplegenomes.RAST.CDS.6150 or Paraburkholderia_fungorum_MAG_02__testmultiplegenomes.RAST.CDS.3792 or Paraburkholderia_fungorum_MAG_02__testmultiplegenomes.RAST.CDS.3921 or Paraburkholderia_fungorum_MAG_02__testmultiplegenomes.RAST.CDS.5557 or Paraburkholderia_fungorum_MAG_02__testmultiplegenomes.RAST.CDS.6800 or Paraburkholderia_fungorum_MAG_02__testmultiplegenomes.RAST.CDS.4677 or Paraburkholderia_fungorum_MAG_02__testmultiplegenomes.RAST.CDS.5216 or Paraburkholderia_fungorum_MAG_02__testmultiplegenomes.RAST.CDS.5955.
- D-Glycerate 2-phosphate ⇌ H2O + Phosphoenolpyruvate in the cytosol. Enolase (EC 4.2.1.11), encoded by Paraburkholderia_fungorum_MAG_02__testmultiplegenomes.RAST.CDS.1621 or Paraburkholderia_fungorum_MAG_02__testmultiplegenomes.RAST.CDS.7962 or Paraburkholderia_fungorum_MAG_02__testmultiplegenomes.RAST.CDS.7963.
- ADP + H+ + Phosphoenolpyruvate → ATP + Pyruvate in the cytosol. Pyruvate Kinase (EC 2.7.1.40), encoded by Paraburkholderia_fungorum_MAG_02__testmultiplegenomes.RAST.CDS.7944 or Paraburkholderia_fungorum_MAG_02__testmultiplegenomes.RAST.CDS.7564.
- L-lactate + NAD+ ⇌ H+ + NADH + Pyruvate in the cytosol. L-Lactate Dehydrogenase (EC 1.1.1.27), encoded by Paraburkholderia_fungorum_MAG_02__testmultiplegenomes.RAST.CDS.8129 or Paraburkholderia_fungorum_MAG_02__testmultiplegenomes.RAST.CDS.1265.
- ATP + H2O + Pyruvate → AMP + 2 H+ + Phosphoenolpyruvate + phosphate in the cytosol. phosphoenolpyruvate synthase (EC 2.7.9.2), encoded by Paraburkholderia_fungorum_MAG_02__testmultiplegenomes.RAST.CDS.8256 or Paraburkholderia_fungorum_MAG_02__testmultiplegenomes.RAST.CDS.8087.
- GDP + H+ + Phosphoenolpyruvate → GTP + Pyruvate in the cytosol. GTP:Pyruvate O2-Phosphotransferase, encoded by Paraburkholderia_fungorum_MAG_02__testmultiplegenomes.RAST.CDS.7564 or Paraburkholderia_fungorum_MAG_02__testmultiplegenomes.RAST.CDS.7944.
- CDP + H+ + Phosphoenolpyruvate → CTP + Pyruvate in the cytosol. CTP:Pyruvate O2-Phosphotransferase, encoded by Paraburkholderia_fungorum_MAG_02__testmultiplegenomes.RAST.CDS.7564 or Paraburkholderia_fungorum_MAG_02__testmultiplegenomes.RAST.CDS.7944.
- H+ + Phosphoenolpyruvate + UDP → Pyruvate + UTP in the cytosol. UTP:Pyruvate O2-Phosphotransferase, encoded by Paraburkholderia_fungorum_MAG_02__testmultiplegenomes.RAST.CDS.7944 or Paraburkholderia_fungorum_MAG_02__testmultiplegenomes.RAST.CDS.7564.
- dADP + H+ + Phosphoenolpyruvate → dATP + Pyruvate in the cytosol. DATP:Pyruvate O2-Phosphotransferase (EC 2.7.1.40), encoded by Paraburkholderia_fungorum_MAG_02__testmultiplegenomes.RAST.CDS.7564 or Paraburkholderia_fungorum_MAG_02__testmultiplegenomes.RAST.CDS.7944.
- dGDP + H+ + Phosphoenolpyruvate → dGTP + Pyruvate in the cytosol. DATP:Pyruvate O2-Phosphotransferase, encoded by Paraburkholderia_fungorum_MAG_02__testmultiplegenomes.RAST.CDS.7944 or Paraburkholderia_fungorum_MAG_02__testmultiplegenomes.RAST.CDS.7564.
- D-Fructose 1,6-bisphosphate ⇌ Dihydroxyacetone phosphate + Glyceraldehyde 3-phosphate in the cytosol. Fructose-Bisphosphate Aldolase (EC 4.1.2.13), encoded by Paraburkholderia_fungorum_MAG_02__testmultiplegenomes.RAST.CDS.7945 or Paraburkholderia_fungorum_MAG_02__testmultiplegenomes.RAST.CDS.5640.
- Dihydroxyacetone phosphate ⇌ Glyceraldehyde 3-phosphate in the cytosol. Triose-Phosphate Isomerase (EC 5.3.1.1), encoded by Paraburkholderia_fungorum_MAG_02__testmultiplegenomes.RAST.CDS.2616.
- Glyceraldehyde 3-phosphate + NAD+ + phosphate ⇌ 3-Phospho-D-glyceroyl phosphate + H+ + NADH in the cytosol. Glyceraldehyde-3-Phosphate Dehydrogenase (EC 1.2.1.12, 1.2.1.59), encoded by Paraburkholderia_fungorum_MAG_02__testmultiplegenomes.RAST.CDS.7813.
- 3-Phospho-D-glyceroyl phosphate + H2O → 3-Phospho-D-glycerate + H+ + phosphate in the cytosol. Acylphosphatase (EC 3.6.1.7), encoded by Paraburkholderia_fungorum_MAG_02__testmultiplegenomes.RAST.CDS.5228.
- 3-Phospho-D-glycerate + ATP ⇌ 3-Phospho-D-glyceroyl phosphate + ADP in the cytosol. Phosphoglycerate Kinase (EC 2.7.2.3), encoded by Paraburkholderia_fungorum_MAG_02__testmultiplegenomes.RAST.CDS.7943.
- D-Glycerate 2-phosphate ⇌ 3-Phospho-D-glycerate in the cytosol. Phosphoglycerate Mutase (EC 5.4.2.1, 5.4.2.11, 5.4.2.12), encoded by Paraburkholderia_fungorum_MAG_02__testmultiplegenomes.RAST.CDS.6163 or Paraburkholderia_fungorum_MAG_02__testmultiplegenomes.RAST.CDS.7992 or Paraburkholderia_fungorum_MAG_02__testmultiplegenomes.RAST.CDS.8603.
- D-Fructose 1,6-bisphosphate + H2O → D-Fructose 6-phosphate + phosphate in the cytosol. Fructose-Bisphosphatase (EC 3.1.3.11), encoded by Paraburkholderia_fungorum_MAG_02__testmultiplegenomes.RAST.CDS.5120.
- ATP + D-Glucose 1-phosphate + H+ → ADP alpha-D-glucoside(2-) + Diphosphate in the cytosol. glucose-1-phosphate adenylyltransferase (EC 2.7.7.27), encoded by Paraburkholderia_fungorum_MAG_02__testmultiplegenomes.RAST.CDS.3252.
- ATP + D-glucose → ADP + D-Glucose 6-phosphate + H+ in the cytosol. Hexokinase (D-Glucose:ATP) (EC 2.7.1.1, 2.7.1.2), encoded by Paraburkholderia_fungorum_MAG_02__testmultiplegenomes.RAST.CDS.3534.
- GTP + Oxaloacetate → CO2 + GDP + Phosphoenolpyruvate in the cytosol. Phosphoenolpyruvate Carboxykinase (GTP), encoded by Paraburkholderia_fungorum_MAG_02__testmultiplegenomes.RAST.CDS.2933.

Genes: Paraburkholderia_fungorum_MAG_02__testmultiplegenomes.RAST.CDS.896, Paraburkholderia_fungorum_MAG_02__testmultiplegenomes.RAST.CDS.7258, Paraburkholderia_fungorum_MAG_02__testmultiplegenomes.RAST.CDS.8132, Paraburkholderia_fungorum_MAG_02__testmultiplegenomes.RAST.CDS.5228, Paraburkholderia_fungorum_MAG_02__testmultiplegenomes.RAST.CDS.8120, Paraburkholderia_fungorum_MAG_02__testmultiplegenomes.RAST.CDS.4389, Paraburkholderia_fungorum_MAG_02__testmultiplegenomes.RAST.CDS.1330, Paraburkholderia_fungorum_MAG_02__testmultiplegenomes.RAST.CDS.6173, Paraburkholderia_fungorum_MAG_02__testmultiplegenomes.RAST.CDS.6940, Paraburkholderia_fungorum_MAG_02__testmultiplegenomes.RAST.CDS.777, Paraburkholderia_fungorum_MAG_02__testmultiplegenomes.RAST.CDS.6850, Paraburkholderia_fungorum_MAG_02__testmultiplegenomes.RAST.CDS.6659, Paraburkholderia_fungorum_MAG_02__testmultiplegenomes.RAST.CDS.4088, Paraburkholderia_fungorum_MAG_02__testmultiplegenomes.RAST.CDS.165, Paraburkholderia_fungorum_MAG_02__testmultiplegenomes.RAST.CDS.7333, Paraburkholderia_fungorum_MAG_02__testmultiplegenomes.RAST.CDS.6191, Paraburkholderia_fungorum_MAG_02__testmultiplegenomes.RAST.CDS.6800, Paraburkholderia_fungorum_MAG_02__testmultiplegenomes.RAST.CDS.4677, Paraburkholderia_fungorum_MAG_02__testmultiplegenomes.RAST.CDS.5955, Paraburkholderia_fungorum_MAG_02__testmultiplegenomes.RAST.CDS.5216, Paraburkholderia_fungorum_MAG_02__testmultiplegenomes.RAST.CDS.5557, Paraburkholderia_fungorum_MAG_02__testmultiplegenomes.RAST.CDS.3921, Paraburkholderia_fungorum_MAG_02__testmultiplegenomes.RAST.CDS.1331, Paraburkholderia_fungorum_MAG_02__testmultiplegenomes.RAST.CDS.6954, Paraburkholderia_fungorum_MAG_02__testmultiplegenomes.RAST.CDS.3792, Paraburkholderia_fungorum_MAG_02__testmultiplegenomes.RAST.CDS.6150, Paraburkholderia_fungorum_MAG_02__testmultiplegenomes.RAST.CDS.6939, Paraburkholderia_fungorum_MAG_02__testmultiplegenomes.RAST.CDS.3587, Paraburkholderia_fungorum_MAG_02__testmultiplegenomes.RAST.CDS.6331, Paraburkholderia_fungorum_MAG_02__testmultiplegenomes.RAST.CDS.2023, Paraburkholderia_fungorum_MAG_02__testmultiplegenomes.RAST.CDS.1960, Paraburkholderia_fungorum_MAG_02__testmultiplegenomes.RAST.CDS.8431, Paraburkholderia_fungorum_MAG_02__testmultiplegenomes.RAST.CDS.4901, Paraburkholderia_fungorum_MAG_02__testmultiplegenomes.RAST.CDS.6612, Paraburkholderia_fungorum_MAG_02__testmultiplegenomes.RAST.CDS.77, Paraburkholderia_fungorum_MAG_02__testmultiplegenomes.RAST.CDS.1621, Paraburkholderia_fungorum_MAG_02__testmultiplegenomes.RAST.CDS.7962, Paraburkholderia_fungorum_MAG_02__testmultiplegenomes.RAST.CDS.7963, Paraburkholderia_fungorum_MAG_02__testmultiplegenomes.RAST.CDS.7945, Paraburkholderia_fungorum_MAG_02__testmultiplegenomes.RAST.CDS.5640, Paraburkholderia_fungorum_MAG_02__testmultiplegenomes.RAST.CDS.5120, Paraburkholderia_fungorum_MAG_02__testmultiplegenomes.RAST.CDS.7813, Paraburkholderia_fungorum_MAG_02__testmultiplegenomes.RAST.CDS.3252, Paraburkholderia_fungorum_MAG_02__testmultiplegenomes.RAST.CDS.3534, Paraburkholderia_fungorum_MAG_02__testmultiplegenomes.RAST.CDS.8129, Paraburkholderia_fungorum_MAG_02__testmultiplegenomes.RAST.CDS.1265, Paraburkholderia_fungorum_MAG_02__testmultiplegenomes.RAST.CDS.1741, Paraburkholderia_fungorum_MAG_02__testmultiplegenomes.RAST.CDS.1207, Paraburkholderia_fungorum_MAG_02__testmultiplegenomes.RAST.CDS.1740, Paraburkholderia_fungorum_MAG_02__testmultiplegenomes.RAST.CDS.2933, Paraburkholderia_fungorum_MAG_02__testmultiplegenomes.RAST.CDS.7943, Paraburkholderia_fungorum_MAG_02__testmultiplegenomes.RAST.CDS.6163, Paraburkholderia_fungorum_MAG_02__testmultiplegenomes.RAST.CDS.7992, Paraburkholderia_fungorum_MAG_02__testmultiplegenomes.RAST.CDS.8603, Paraburkholderia_fungorum_MAG_02__testmultiplegenomes.RAST.CDS.8256, Paraburkholderia_fungorum_MAG_02__testmultiplegenomes.RAST.CDS.8087, Paraburkholderia_fungorum_MAG_02__testmultiplegenomes.RAST.CDS.7944, Paraburkholderia_fungorum_MAG_02__testmultiplegenomes.RAST.CDS.7564, Paraburkholderia_fungorum_MAG_02__testmultiplegenomes.RAST.CDS.2616